Organism: Amborella trichopoda
Source: MapMan bin assignment (PLAZA 5.0)

ATP-dependent (2):
ATR0057G011, ATR0705G176

Pyrophosphate-dependent (3):
ATR0026G007, ATR0057G131, ATR0605G031

MapMan bin: Cellular respiration > glycolysis > cytosolic glycolysis > phosphofructokinase activities
Identifier: 2.1.1.1
Parent bin: Cellular respiration > glycolysis > cytosolic glycolysis
Child terms with annotated genes: Cellular respiration > glycolysis > cytosolic glycolysis > phosphofructokinase activities > ATP-dependent phosphofructokinase (2); Cellular respiration > glycolysis > cytosolic glycolysis > phosphofructokinase activities > pyrophosphate-dependent phosphofructokinase (3)
